DTDP-L-rhamnose biosynthesis in Cupriavidus gilardii J11

Class: Carbohydrate biosynthesis. Proteins placed by automatic annotation (unreviewed entries).

Member: dTDP-4-dehydrorhamnose 3,5-epimerase (EC 5.1.3.13). Genes: L602_002000000380 (A0A562BNL8)
  dTDP-4-dehydro-6-deoxy-alpha-D-glucose = dTDP-4-dehydro-beta-L-rhamnose [RHEA:16969]
Member: dTDP-4-dehydrorhamnose reductase (EC 1.1.1.133). Genes: L602_002000000400 (A0A562BMB9)
  dTDP-beta-L-rhamnose + NADP(+) = dTDP-4-dehydro-beta-L-rhamnose + NADPH + H(+) [RHEA:21796]
